Nitrogen metabolism in Lachancea lanzarotensis

Class: Energy metabolism. Proteins placed by automatic annotation (unreviewed entries).

Member: glutamate synthase (NADH) (EC 1.4.1.14). Genes: LALA0_S01e05556g (A0A0C7N405)
  2 L-glutamate + NAD(+) = L-glutamine + 2-oxoglutarate + NADH + H(+) [RHEA:13753]
